Organism: Terrabacter aerolatus. Proteins placed by automatic annotation (unreviewed entries).

Other members. Genes: rfbD (TAE01_14950, A0A512CZP5)

Pathway: dTDP-L-rhamnose biosynthesis (carbohydrate biosynthesis) in Terrabacter aerolatus.
